# Protein homeostasis > ubiquitin-proteasome system > 26S proteasome > 19S regulatory particle > non-ATPase components > regulatory component RPN2

Organism: Pisum sativum
Source: MapMan bin assignment (PLAZA 5.0)

Genes assigned to this bin (1):
- Psat7g004760

Identifier: 19.2.5.2.2.2
Parent bin: Protein homeostasis > ubiquitin-proteasome system > 26S proteasome > 19S regulatory particle > non-ATPase components
